One subsystem of AGORA2 Staphylococcus capitis SK14, a genome-scale metabolic model of Staphylococcus capitis SK14, version 2.01: 31 reactions and 56 genes.

1. alcohol dehydrogenase (ethanol), EC 1.1.1.1, 1.1.1.71
   Ethanol + NAD+ <-> Acetaldehyde + H+ + NADH  (cytosol)
   Genes: (WP_002432801.1 or WP_002432333.1) or (WP_002432801.1 or WP_002432333.1)

2. Aldehyde Dehydrogenase (Acetaldehyde, NAD), EC 1.2.1.3, 1.2.1.5
   Acetaldehyde + H2O + NAD+ -> Acetate + 2 H+ + NADH  (cytosol)
   Genes: WP_002435896.1 or WP_002435811.1 or WP_002432802.1 or WP_002434431.1 or STACA0001_RS05535 or WP_002432850.1 or STACA0001_RS09315 or STACA0001_RS08815

3. Acetyl Coenzyme A Synthetase, EC 6.2.1.1
   Acetate + ATP + CoA -> Acetyl-CoA + AMP + Diphosphate  (cytosol)
   Genes: STACA0001_RS06525

4. pyruvate dehydrogenase (dihydrolipoamide) reversible, EC 2.3.1.12
   S-Acetyldihydrolipoamide + CoA <-> Acetyl-CoA + dihydrolipoamide  (cytosol)
   Genes: STACA0001_RS08220

5. pyruvate dehydrogenase (dihydrolipoamide dehydrogenase), EC 1.8.1.4
   dihydrolipoamide + NAD+ -> H+ + lipoamide + NADH  (cytosol)
   Genes: STACA0001_RS05220 or WP_002433312.1 or STACA0001_RS08215 or STACA0001_RS03775

6. Thiamin diphosphate carboxylase
   Acetaldehyde + Thiamine diphosphate <-> Hydroxy ethyl Thiamin diphosphate  (cytosol)
   Genes: (WP_002436253.1 or STACA0001_RS09920) or (WP_002436253.1 or STACA0001_RS09920)

7. aldehyde dehydrogenase D glyceraldehyde NAD
   D-Glyceraldehyde + H2O + NAD+ -> D-glycerate + 2 H+ + NADH  (cytosol)
   Genes: WP_002435896.1 or WP_002435811.1 or WP_002434431.1 or WP_002432802.1 or STACA0001_RS05535 or WP_002432850.1 or STACA0001_RS08815 or STACA0001_RS09315

8. Enolase, EC 4.2.1.11
   D-Glycerate 2-phosphate <-> H2O + Phosphoenolpyruvate  (cytosol)
   Genes: 553212.3.584_3.peg

9. Pyruvate Kinase, EC 2.7.1.40
   ADP + H+ + Phosphoenolpyruvate -> ATP + Pyruvate  (cytosol)
   Genes: 553212.3.1291_36.peg

10. L-Lactate Dehydrogenase, EC 1.1.1.27
   L-lactate + NAD+ <-> H+ + NADH + Pyruvate  (cytosol)
   Genes: (WP_002432686.1 or STACA0001_RS00125) or (STACA0001_RS00125 or WP_002432686.1)

11. Pyruvate,phosphate dikinase., EC 2.7.9.1
   ATP + phosphate + Pyruvate -> AMP + H+ + Phosphoenolpyruvate + Diphosphate  (cytosol)
   Genes: WP_002432591.1 or STACA0001_RS00050

12. fructose-1-phosphate kinase, EC 2.7.1.56
   ATP + D-Fructose 1-phosphate -> ADP + D-Fructose 1,6-bisphosphate + H+  (cytosol)
   Genes: (STACA0001_RS02020 or WP_002432529.1) and (STACA0001_RS03245 or WP_002433113.1)

13. Fructose-Bisphosphate Aldolase, EC 4.1.2.13
   D-Fructose 1,6-bisphosphate <-> Dihydroxyacetone phosphate + Glyceraldehyde 3-phosphate  (cytosol)
   Genes: 553212.3.15_4.peg or 553212.3.1754_5.peg

14. Triose-Phosphate Isomerase, EC 5.3.1.1
   Dihydroxyacetone phosphate <-> Glyceraldehyde 3-phosphate  (cytosol)
   Genes: 553212.3.586_45.peg

15. Glyceraldehyde-3-Phosphate Dehydrogenase, EC 1.2.1.12, 1.2.1.59
   Glyceraldehyde 3-phosphate + NAD+ + phosphate <-> 3-Phospho-D-glyceroyl phosphate + H+ + NADH  (cytosol)
   Genes: 553212.3.588_11.peg

16. Acylphosphatase, EC 3.6.1.7
   3-Phospho-D-glyceroyl phosphate + H2O -> 3-Phospho-D-glycerate + H+ + phosphate  (cytosol)
   Genes: STACA0001_RS04695

17. Phosphoglycerate Kinase, EC 2.7.2.3
   3-Phospho-D-glycerate + ATP <-> 3-Phospho-D-glyceroyl phosphate + ADP  (cytosol)
   Genes: 553212.3.587_30.peg

18. Diphosphoglyceromutase, EC 5.4.2.4
   3-Phospho-D-glyceroyl phosphate <-> 2,3-bisphosphonato-D-glycerate(5-) + H+  (cytosol)
   Genes: STACA0001_RS08420

19. D-Glyceraldehyde-3-phosphate:NADP+ oxidoreductase(phosphorylating), EC 1.2.1.13, 1.2.1.59
   Glyceraldehyde 3-phosphate + NADP+ + phosphate <-> 3-Phospho-D-glyceroyl phosphate + H+ + NADPH  (cytosol)
   Genes: 553212.3.1848_12.peg or 553212.3.1875_15.peg

20. Phosphoglycerate Mutase, EC 5.4.2.1, 5.4.2.11, 5.4.2.12
   D-Glycerate 2-phosphate <-> 3-Phospho-D-glycerate  (cytosol)
   Genes: 553212.3.188_33.peg or 553212.3.585_34.peg

21. Fructose-Bisphosphatase, EC 3.1.3.11
   D-Fructose 1,6-bisphosphate + H2O -> D-Fructose 6-phosphate + phosphate  (cytosol)
   Genes: 553212.3.123_9.peg

22. beta-D-Glucose 6-phosphate ketol-isomerase, EC 5.3.1.9
   beta-D-glucose 6-phosphate <-> D-Fructose 6-phosphate  (cytosol)
   Genes: STACA0001_RS02445 or WP_002433131.1

23. Phosphofructokinase, EC 2.7.1.11
   ATP + D-Fructose 6-phosphate -> ADP + D-Fructose 1,6-bisphosphate + H+  (cytosol)
   Genes: 553212.3.1292_22.peg

24. Glucose-6-Phosphate Isomerase, EC 5.3.1.9
   D-Glucose 6-phosphate <-> D-Fructose 6-phosphate  (cytosol)
   Genes: 553212.3.500_27.peg

25. aldose 1-epimerase (glucose), reversible, EC 5.1.3.3
   beta D-glucose <-> D-glucose  (cytosol)
   Genes: STACA0001_RS01385

26. Hexokinase (D-Glucose:ATP), EC 2.7.1.1, 2.7.1.2
   ATP + D-glucose -> ADP + D-Glucose 6-phosphate + H+  (cytosol)
   Genes: STACA0001_RS05360 or WP_002433633.1

27. alpha-D-Glucose 6-phosphate ketol-isomerase, EC 5.3.1.9
   D-Glucose 6-phosphate <-> beta-D-glucose 6-phosphate  (cytosol)
   Genes: STACA0001_RS02445 or WP_002433131.1

28. Phosphoglucomutase, EC 5.4.2.2, 5.4.2.5, 5.4.2.8
   D-Glucose 1-phosphate <-> D-Glucose 6-phosphate  (cytosol)
   Genes: WP_002435414.1

29. ATPD-glucose 6-phosphotransferase, EC 2.7.1.1
   ATP + beta D-glucose -> ADP + beta-D-glucose 6-phosphate + H+  (cytosol)
   Genes: WP_002433633.1 or STACA0001_RS05360

30. 3-Phospho-D-erythronate hydro-lyase
   3-Phospho-D-erythronate <-> H2O + Phosphoenol-4-deoxy-3-tetrulosonate  (cytosol)
   Genes: WP_002434771.1 or STACA0001_RS06795

31. Phosphofructokinase, EC 2.7.1.11
   ATP + D-Tagatose 6-phosphate -> ADP + H+ + D-Tagatose 1,6-biphosphate  (cytosol)
   Genes: ((WP_002432529.1 or STACA0001_RS02020) and (WP_002433113.1 or STACA0001_RS03245)) or (WP_002434701.1 or STACA0001_RS06355) or (WP_002433144.1 or STACA0001_RS03955 or STACA0001_RS03950) or WP_002436768.1

Subsystem: Glycolysis/gluconeogenesis